Organism: Sphenodon punctatus. Proteins placed by automatic annotation (unreviewed entries).

Member: succinate-semialdehyde dehydrogenase (NAD(+)) (EC 1.2.1.24); succinate-semialdehyde dehydrogenase [NAD(P)(+)] (EC 1.2.1.16). Genes: ENSSPUG00000008261.1 (A0A8D0L5R4)
  succinate semialdehyde + NAD(+) + H2O = succinate + NADH + 2 H(+) [RHEA:13217]

Pathway: 4-aminobutanoate degradation (amino-acid degradation) in Sphenodon punctatus.
